Purine biosynthesis in Caldanaerobacter subterraneus sub tengcongensis MB4

Genome GCF_000007085.1 (Clostridia); 14 of 20 orthologous groups present.

- PurF, Glutamine phosphoribosylpyrophosphate amidotransferase (COG0034; EC 2.4.2.14): TTE_RS03880 (WP_011025206.1, 465 aa)
  5-phospho-beta-D-ribosylamine + L-glutamate + diphosphate = 5-phospho-alpha-D-ribose 1-diphosphate + L-glutamine + H2O
- PurD, Phosphoribosylamine-glycine ligase (COG0151; EC 6.3.4.13): TTE_RS02820 (WP_011025008.1, 417 aa)
  5-phospho-beta-D-ribosylamine + glycine + ATP = N(1)-(5-phospho-beta-D-ribosyl)glycinamide + ADP + phosphate + H(+)
- PurN, Folate-dependent phosphoribosylglycinamide formyltransferase (COG0299; EC 2.1.2.2): TTE_RS02810 (WP_011025006.1, 207 aa)
  N(1)-(5-phospho-beta-D-ribosyl)glycinamide + (6R)-10-formyltetrahydrofolate = N(2)-formyl-N(1)-(5-phospho-beta-D-ribosyl)glycinamide + (6S)-5,6,7,8-tetrahydrofolate + H(+)
- PurL1, Phosphoribosylformylglycinamidine (FGAM) synthase, synthetase domain (COG0046; EC 6.3.5.3): TTE_RS03875 (WP_011025205.1, 733 aa)
  N(2)-formyl-N(1)-(5-phospho-beta-D-ribosyl)glycinamide + L-glutamine + ATP + H2O = 2-formamido-N(1)-(5-O-phospho-beta-D-ribosyl)acetamidine + L-glutamate + ADP + phosphate + H(+)
- PurL2, Phosphoribosylformylglycinamidine (FGAM) synthase, glutamine amidotransferase domain (COG0047; EC 6.3.5.3): TTE_RS03870 (WP_011025204.1, 224 aa)
  N(2)-formyl-N(1)-(5-phospho-beta-D-ribosyl)glycinamide + L-glutamine + ATP + H2O = 2-formamido-N(1)-(5-O-phospho-beta-D-ribosyl)acetamidine + L-glutamate + ADP + phosphate + H(+)
- PurM, Phosphoribosylaminoimidazole (AIR) synthetase (COG0150; EC 6.3.3.1): TTE_RS02805 (WP_011025005.1, 336 aa)
  2-formamido-N(1)-(5-O-phospho-beta-D-ribosyl)acetamidine + ATP = 5-amino-1-(5-phospho-beta-D-ribosyl)imidazole + ADP + phosphate + H(+)
- PurE, Phosphoribosylcarboxyaminoimidazole (NCAIR) mutase (COG0041; EC 5.4.99.18): TTE_RS02785 (WP_041587279.1, 153 aa)
  5-carboxyamino-1-(5-phospho-D-ribosyl)imidazole + H(+) = 5-amino-1-(5-phospho-D-ribosyl)imidazole-4-carboxylate
- PurC, Phosphoribosylaminoimidazole-succinocarboxamide (SAICAR) synthase (COG0152; EC 6.3.2.6): TTE_RS02800 (WP_011025004.1, 235 aa)
  5-amino-1-(5-phospho-D-ribosyl)imidazole-4-carboxylate + L-aspartate + ATP = (2S)-2-[5-amino-1-(5-phospho-beta-D-ribosyl)imidazole-4-carboxamido]succinate + ADP + phosphate + 2 H(+)
- PurB, Adenylosuccinate lyase (COG0015; EC 4.3.2.2): TTE_RS06525 (WP_011025659.1, 472 aa)
  (1) N(6)-(1,2-dicarboxyethyl)-AMP = fumarate + AMP. (2) (2S)-2-[5-amino-1-(5-phospho-beta-D-ribosyl)imidazole-4-carboxamido]succinate = 5-amino-1-(5-phospho-beta-D-ribosyl)imidazole-4-carboxamide + fumarate
- PurH, Phosphoribosylaminoimidazolecarboxamide formyltransferase (AICAR transformylase) (COG0138; EC 2.1.2.3): TTE_RS02815 (WP_011025007.1, 508 aa)
  (6R)-10-formyltetrahydrofolate + 5-amino-1-(5-phospho-beta-D-ribosyl)imidazole-4-carboxamide = 5-formamido-1-(5-phospho-D-ribosyl)imidazole-4-carboxamide + (6S)-5,6,7,8-tetrahydrofolate
- PurA, Adenylosuccinate synthase (COG0104; EC 6.3.4.4): TTE_RS12820 (WP_011026688.1, 428 aa)
  IMP + L-aspartate + GTP = N(6)-(1,2-dicarboxyethyl)-AMP + GDP + phosphate + 2 H(+)
- GuaB, IMP dehydrogenase/GMP reductase (COG0516; EC 1.1.1.205): TTE_RS02770 (WP_011024998.1, 484 aa)
  IMP + NAD(+) + H2O = XMP + NADH + H(+)
- GuaA1, GMP synthase, glutamine amidotransferase domain (COG0518; EC 6.3.5.2): TTE_RS02775 (WP_011024999.1, 512 aa)
  XMP + L-glutamine + ATP + H2O = GMP + L-glutamate + AMP + diphosphate + 2 H(+)
- GuaA2, GMP synthase, PP-ATPase domain/subunit (COG0519; EC 6.3.5.2): TTE_RS02775 (WP_011024999.1, 512 aa)
  XMP + L-glutamine + ATP + H2O = GMP + L-glutamate + AMP + diphosphate + 2 H(+)
Not found in this genome: PurT (COG0027), PurU (COG0788), PurS (COG1828), PurK (COG0026), PurP (COG1759), PurO (COG3363)
